Nucleotide excision repair - Minwuia sp. contig_746
KEGG pathway minw03420
Organism: Minwuia sp. contig_746 (Prokaryotes > Bacteria > Alphaproteobacteria > Minwuia)
Projected from a reference pathway through KEGG orthologs, so not all of it need apply to this organism.
Only part of this genome's gene assignments is listed here.
Class: Genetic Information Processing > Replication and repair

[Genes]
ligA (ACMVY4_09540): DNA ligase (NAD+) [K01972; EC 6.5.1.2]
polA (ACMVY4_17290): DNA polymerase I [K02335; EC 2.7.7.7]
uvrB (ACMVY4_11770): excinuclease ABC subunit B [K03702]
mfd (ACMVY4_15880): transcription-repair coupling factor (superfamily II helicase) [K03723; EC 5.6.2.4]
